L-arginine biosynthesis in Chromobacterium violaceum

Class: Amino-acid biosynthesis. Proteins placed by automatic annotation (unreviewed entries).

Sub-pathway: N(2)-acetyl-L-ornithine from L-glutamate
Step 1 of 4: amino-acid N-acetyltransferase (EC 2.3.1.1). Genes: argA (CBW21_10850, A0A1R0MQ65)
  L-glutamate + acetyl-CoA = N-acetyl-L-glutamate + CoA + H(+) [RHEA:24292]
Step 1 of 4: amino-acid N-acetyltransferase (EC 2.3.1.1); glutamate N-acetyltransferase (EC 2.3.1.35). Genes: argJ (CBW21_19930, A0A202B3Q2)
  L-glutamate + acetyl-CoA = N-acetyl-L-glutamate + CoA + H(+) [RHEA:24292]
  N(2)-acetyl-L-ornithine + L-glutamate = N-acetyl-L-glutamate + L-ornithine [RHEA:15349]
Step 2 of 4: acetylglutamate kinase (EC 2.7.2.8). Genes: argB (CBW21_18345, A0A1R0MYJ7)
  N-acetyl-L-glutamate + ATP = N-acetyl-L-glutamyl 5-phosphate + ADP [RHEA:14629]
Step 3 of 4: N-acetyl-gamma-glutamyl-phosphate reductase (EC 1.2.1.38). Genes: argC (CBW21_07345, A0A202BCF0)
  N-acetyl-L-glutamate 5-semialdehyde + phosphate + NADP(+) = N-acetyl-L-glutamyl 5-phosphate + NADPH + H(+) [RHEA:21588]
Step 4 of 4: acetylornithine transaminase (EC 2.6.1.11). Genes: argD (CBW21_20340, A0A1R0MHT9)
  N(2)-acetyl-L-ornithine + 2-oxoglutarate = N-acetyl-L-glutamate 5-semialdehyde + L-glutamate [RHEA:18049]

Sub-pathway: carbamoyl phosphate from bicarbonate
Step 1 of 1: carbamoyl-phosphate synthase (glutamine-hydrolyzing) (EC 6.3.5.5). Genes: carA (CBW21_06820, A0A202BBU9)
  hydrogencarbonate + L-glutamine + 2 ATP + H2O = carbamoyl phosphate + L-glutamate + 2 ADP + phosphate + 2 H(+) [RHEA:18633]
  L-glutamine + H2O = L-glutamate + NH4(+) [RHEA:15889]
Step 1 of 1: carbamoyl-phosphate synthase (glutamine-hydrolyzing) (EC 6.3.5.5); carbamoyl-phosphate synthase (ammonia) (EC 6.3.4.16). Genes: carB (CBW21_06830, A0A202BC28)
  hydrogencarbonate + L-glutamine + 2 ATP + H2O = carbamoyl phosphate + L-glutamate + 2 ADP + phosphate + 2 H(+) [RHEA:18633]
  hydrogencarbonate + NH4(+) + 2 ATP = carbamoyl phosphate + 2 ADP + phosphate + 2 H(+) [RHEA:18029]

Sub-pathway: L-arginine from L-ornithine and carbamoyl phosphate
Step 1 of 3: ornithine carbamoyltransferase (EC 2.1.3.3). Genes: CBW21_20230 (A0A1R0MAD5), CBW21_06935 (A0A1R0MJ75)
  carbamoyl phosphate + L-ornithine = L-citrulline + phosphate + H(+) [RHEA:19513]
Step 2 of 3: argininosuccinate synthase (EC 6.3.4.5). Genes: argG (CBW21_20225, A0A1R0MAG8)
  L-citrulline + L-aspartate + ATP = 2-(N(omega)-L-arginino)succinate + AMP + diphosphate + H(+) [RHEA:10932]
Step 3 of 3: argininosuccinate lyase (EC 4.3.2.1). Genes: argH (CBW21_11980, A0A202BA01)
  2-(N(omega)-L-arginino)succinate = fumarate + L-arginine [RHEA:24020]
